Organism: Chara braunii
Source: MapMan bin assignment (PLAZA 5.0)

Genes assigned to this bin (2):
- CBR_g46718
- CBR_g19459

MapMan bin: RNA processing > RNA surveillance > exosome complex > associated co-factor activities > Nuclear Exosome Targeting (NEXT) activation complex > RNA helicase component MTR4/HEN2
Identifier: 16.4.1.2.3.1
Parent bin: RNA processing > RNA surveillance > exosome complex > associated co-factor activities > Nuclear Exosome Targeting (NEXT) activation complex
